Protein biosynthesis > organelle machinery > peptide deformylation
Oropetium thomaeum, MapMan bin assignment (PLAZA 5.0)

Identifier: 17.7.6
Parent bin: Protein biosynthesis > organelle machinery
Child terms with annotated genes: Protein biosynthesis > organelle machinery > peptide deformylation > formylmethionine deformylase (PDF) (2)

Protein biosynthesis > organelle machinery > peptide deformylation > formylmethionine deformylase (PDF) (2):
Ot_Chr3_g11834, Ot_Chr3_g25076
